Glycogen metabolism in Eurypyga helias

Class: Glycan biosynthesis. Proteins placed by automatic annotation (unreviewed entries).

Other members. Genes: N326_03059 (A0A093IU52), N326_05681 (A0A093IXL6)
